Organism: Mus musculus (translated from human by orthology)
Evidence: text mining, prediction, high-throughput screens or automatic expansion of pathway diagrams; not curated as such by hand

Text-mined or predicted regulation:
- Pnck (Calcium/calmodulin-dependent protein kinase type 1B) acts on [this gene product] [REACH; PMID 21479225]
- Gli2 (Transcription activator GLI2) induces transcription of [this gene product] [TFactS, DoRothEA confidence D; PMID 14691458]
- Nr5a1 (Steroidogenic factor 1) induces transcription of [this gene product] [ExTRI; PMID 18599618]
- Transcription factors without a cited paper, each regulates transcription of [this gene product]: E2f1, Hnf4a [PAZAR, DoRothEA confidence D]
- Phosphorylation at Thr177 by Pnck [REACH; PMID 21479225]; Ppm1f [Reactome]

Target: Camk1
Identifier: Q91YS8
Protein name: Calcium/calmodulin-dependent protein kinase type 1